Protein modification > lipidation > glycophosphatidylinositol (GPI) anchor addition > GPI pre-assembly > GPI N-acetylglucosamine transferase complex > component PIG-H
Schrenkiella parvula, MapMan bin assignment (PLAZA 5.0)

Identifier: 18.3.4.1.1.3
Parent bin: Protein modification > lipidation > glycophosphatidylinositol (GPI) anchor addition > GPI pre-assembly > GPI N-acetylglucosamine transferase complex

Genes assigned to this bin (1):
- Sp7g33310
